Tetrahydrofolate biosynthesis in Micromonospora kangleipakensis

Class: Cofactor biosynthesis. Proteins placed by automatic annotation (unreviewed entries).

Sub-pathway: 2-amino-4-hydroxy-6-hydroxymethyl-7,8-dihydropteridine diphosphate from 7,8-dihydroneopterin triphosphate
Step 3 of 4: dihydroneopterin aldolase (EC 4.1.2.25). Genes: EV384_0435 (A0A4Q8B3K2)
  7,8-dihydroneopterin = 6-hydroxymethyl-7,8-dihydropterin + glycolaldehyde [RHEA:10540]
Step 4 of 4: 2-amino-4-hydroxy-6-hydroxymethyldihydropteridine diphosphokinase (EC 2.7.6.3). Genes: EV384_0434 (A0A4Q8B5H2)
  6-hydroxymethyl-7,8-dihydropterin + ATP = (7,8-dihydropterin-6-yl)methyl diphosphate + AMP + H(+) [RHEA:11412]

Not placed at a step:
Other members. Genes: EV384_1470 (A0A4Q8B813)
